Organism: Phyllostachys edulis
Source: MapMan bin assignment (PLAZA 5.0)

Biosynthesis (26):
PH02Gene10290, PH02Gene03952, PH02Gene29050, PH02Gene02580, PH02Gene45944, PH02Gene17112, PH02Gene07363, PH02Gene01053, PH02Gene18181, PH02Gene12651, PH02Gene19448, PH02Gene20175, PH02Gene42789, PH02Gene07929, PH02Gene33914, PH02Gene02461, PH02Gene04578, PH02Gene37769, PH02Gene34473, PH02Gene04579, PH02Gene28945, PH02Gene16428, PH02Gene43346, PH02Gene04664, PH02Gene10291,
PH02Gene04581

Modification and degradation (16):
PH02Gene03426, PH02Gene16825, PH02Gene34313, PH02Gene30876, PH02Gene15114, PH02Gene34315, PH02Gene38507, PH02Gene34614, PH02Gene33183, PH02Gene40961, PH02Gene02525, PH02Gene30155, PH02Gene30157, PH02Gene44002, PH02Gene17034, PH02Gene31565

MapMan bin: Cell wall organisation > hemicellulose > heteromannan
Identifier: 21.2.3
Parent bin: Cell wall organisation > hemicellulose
Child terms with annotated genes: Cell wall organisation > hemicellulose > heteromannan > biosynthesis (26); Cell wall organisation > hemicellulose > heteromannan > modification and degradation (16)
